Other glycan degradation - Kosakonia oryzendophytica
KEGG pathway koo00511
Organism: Kosakonia oryzendophytica (Prokaryotes > Bacteria > Enterobacteria > Kosakonia)
Projected from a reference pathway through KEGG orthologs, so not all of it need apply to this organism.
Only part of this genome's gene assignments is listed here.
Class: Metabolism > Glycan biosynthesis and metabolism

Genes:
  O9K67_19045: beta-galactosidase [K01190; EC 3.2.1.23]
